L-tryptophan biosynthesis in Blattabacterium cuenoti STAT

Class: Amino-acid biosynthesis. Proteins placed by automatic annotation (unreviewed entries).

Sub-pathway: L-tryptophan from chorismate
Step 3 of 5: phosphoribosylanthranilate isomerase (EC 5.3.1.24). Genes: trpF (STAT_220, A0A224ABA4)
  N-(5-phospho-beta-D-ribosyl)anthranilate = 1-(2-carboxyphenylamino)-1-deoxy-D-ribulose 5-phosphate [RHEA:21540]
Step 4 of 5: indole-3-glycerol-phosphate synthase (EC 4.1.1.48). Genes: trpC (STAT_221, A0A224ABB0)
  1-(2-carboxyphenylamino)-1-deoxy-D-ribulose 5-phosphate + H(+) = (1S,2R)-1-C-(indol-3-yl)glycerol 3-phosphate + CO2 + H2O [RHEA:23476]
Step 5 of 5: tryptophan synthase (EC 4.2.1.20). Genes: trpA (STAT_218, A0A224AIF9), trpB (STAT_219, A0A224AJW7)
  (1S,2R)-1-C-(indol-3-yl)glycerol 3-phosphate + L-serine = D-glyceraldehyde 3-phosphate + L-tryptophan + H2O [RHEA:10532]
